Protoheme biosynthesis in Sphingosinicella soli

Class: Porphyrin-containing compound metabolism. Proteins placed by automatic annotation (unreviewed entries).

Sub-pathway: protoheme from protoporphyrin-IX
Step 1 of 1: protoporphyrin ferrochelatase (EC 4.98.1.1); coproporphyrin ferrochelatase (EC 4.99.1.9). Genes: hemH (GGQ98_001419, A0A7W7B2C5)
  heme b + 2 H(+) = protoporphyrin IX + Fe(2+) [RHEA:22584]
  Fe-coproporphyrin III + 2 H(+) = coproporphyrin III + Fe(2+) [RHEA:49572]
